Vitamin B6 metabolism in Taeniopygia guttata
Subsystem of Path2Models BMID000000140511, a genome-scale metabolic model of Taeniopygia guttata. It holds 8 reactions and 4 genes.
The model assigns no subsystems; reactions are grouped by the KEGG pathway of their KEGG reaction, so a group may be only a fragment of its pathway. Arrows are two-way because the pipeline did not curate directions.

- H2O + pyridoxamine 5'-phosphate(1-) <=> pyridoxaminium(1+) + phosphate in the intracellular. pyridoxamine-5'-phosphate phosphohydrolase (EC 3.1.3.74), encoded by PHOSPHO2 or PDXK.
- H(+) + pyridoxamine 5'-phosphate(1-) + ADP <=> ATP + pyridoxaminium(1+) in the intracellular. ATP:pyridoxal 5'-phosphotransferase (EC 2.7.1.35), encoded by PDXK or PHOSPHO2.
- H2O + pyridoxine 5'-phosphate(2-) <=> pyridoxine + phosphate in the intracellular. pyridoxine-5'-phosphate phosphohydrolase (EC 3.1.3.74), encoded by PHOSPHO2 or PDXK.
- H(+) + pyridoxine 5'-phosphate(2-) + ADP <=> ATP + pyridoxine in the intracellular. ATP:pyridoxine 5'-phosphotransferase (EC 2.7.1.-, 2.7.1.35), encoded by PDXK or PHOSPHO2.
- 2-oxoglutarate + 4-(phosphonooxy)-L-threonine <=> (R)-3-hydroxy-2-oxo-4-(phosphonatoooxy)butanoate + L-glutamate in the intracellular. O-Phospho-4-hydroxy-L-threonine:2-oxoglutarate aminotransferase (EC 2.6.1.52), encoded by PSAT1.
- H2O + pyridoxal + dioxygen <=> H(+) + 4-pyridoxate + hydrogen peroxide in the intracellular. pyridoxal:oxygen 4-oxidoreductase (EC 1.2.3.1, 1.2.3.8), encoded by AOX1.
- pyridoxal + phosphate <=> pyridoxal 5'-phosphate + H2O in the intracellular. pyridoxal-5'-phosphate phosphohydrolase (EC 3.1.3.74), encoded by PHOSPHO2 or PDXK.
- H(+) + pyridoxal 5'-phosphate + ADP <=> ATP + pyridoxal in the intracellular. ATP:pyridoxal 5'-phosphotransferase (EC 2.7.1.35), encoded by PDXK or PHOSPHO2.

Genes: AOX1, PHOSPHO2, PDXK, PSAT1